Glycerophospholipid metabolism in Klebsiella pneumoniae ERR2221297 (part 1 of 2)
Subsystem of AGORA2 Klebsiella pneumoniae ERR2221297, a genome-scale metabolic model of Klebsiella pneumoniae ERR2221297, version 2.01. It holds 191 reactions and 30 genes.
Reactions are grouped by the subsystem they have in other AGORA2 strains.

1. 14-methyl-hexa-decanoyl-ACP[acyl-carrier-protein] transferase, EC 2.3.1.180
   14-methyl-hexa-decanoyl-ACP + CoA ⇌ acyl carrier protein + fa12coa,Anteiso-C17:0 CoA Anteisoheptadecanoyl-CoA  (cytoplasm)
   Genes: ERR2221297.contigs.RAST.CDS.5902 or ERR2221297.contigs.RAST.CDS.2064

2. 2-methylbutanoyl-CoA[acyl-carrier-protein] transferase, EC 2.3.1.180
   2-methylbutanoyl-CoA(4-) + acyl carrier protein ⇌ 2-methylbutanoyl-ACP,2-methylbutyryl-ACP + CoA  (cytoplasm)
   Genes: ERR2221297.contigs.RAST.CDS.5902 or ERR2221297.contigs.RAST.CDS.2064

3. 12-methyl-tetra-decanoyl-ACP[acyl-carrier-protein] transferase, EC 2.3.1.180
   12-methyl-tetra-decanoyl-ACP + CoA ⇌ acyl carrier protein + fa4coa,Anteiso-C15:0 CoA Anteisopentadecanoyl-CoA  (cytoplasm)
   Genes: ERR2221297.contigs.RAST.CDS.2064 or ERR2221297.contigs.RAST.CDS.5902

4. 2-methylpropionyl-CoA[acyl-carrier-protein] transferase, EC 2.3.1.180
   acyl carrier protein + isobutyryl-CoA(4-) ⇌ 2-methylpropionyl-ACP,isobutyryl-ACP + CoA  (cytoplasm)
   Genes: ERR2221297.contigs.RAST.CDS.2064 or ERR2221297.contigs.RAST.CDS.5902

5. 14-methyl-pentadecanoyl-ACP[acyl-carrier-protein] transferase, EC 2.3.1.180
   14-methyl-pentadecanoyl-ACP + CoA ⇌ acyl carrier protein + fa6coa,Iso-C16:0 CoA Isohexadecanoyl-CoA  (cytoplasm)
   Genes: ERR2221297.contigs.RAST.CDS.5902 or ERR2221297.contigs.RAST.CDS.2064

6. 15-methyl-hexa-decanoyl-ACP[acyl-carrier-protein] transferase, EC 2.3.1.180
   15-methyl-hexa-decanoyl-ACP + CoA ⇌ acyl carrier protein + fa11coa, Iso-C17:0 CoA Isoheptadecanoyl-CoA  (cytoplasm)
   Genes: ERR2221297.contigs.RAST.CDS.2064 or ERR2221297.contigs.RAST.CDS.5902

7. 13-methyl-tetra-decanoyl-ACP[acyl-carrier-protein] transferase, EC 2.3.1.180
   13-methyl-tetra-decanoyl-ACP + CoA ⇌ acyl carrier protein + fa3coa,Iso-C15:0 CoA Isopentadecanoyl-CoA  (cytoplasm)
   Genes: ERR2221297.contigs.RAST.CDS.2064 or ERR2221297.contigs.RAST.CDS.5902

8. 12-methyl-tridecanoyl-ACP[acyl-carrier-protein] transferase, EC 2.3.1.180
   12-methyl-tridecanoyl-ACP + CoA ⇌ acyl carrier protein + fa1coa,Iso-C14:0 CoA Isotetradecanoyl-CoA  (cytoplasm)
   Genes: ERR2221297.contigs.RAST.CDS.5902 or ERR2221297.contigs.RAST.CDS.2064

9. 3-methylbutanoyl-CoA[acyl-carrier-protein] transferase, EC 2.3.1.180
   acyl carrier protein + Isovaleryl-CoA ⇌ 3-methylbutanoyl-ACP,isovaleryl-ACP + CoA  (cytoplasm)
   Genes: ERR2221297.contigs.RAST.CDS.2064 or ERR2221297.contigs.RAST.CDS.5902

10. hexadecanoyl-ACP[acyl-carrier-protein] transferase, EC 2.3.1.180
   CoA + Palmitoyl-ACP (n-C16:0ACP) ⇌ acyl carrier protein + Palmitoyl-CoA (n-C16:0CoA)  (cytoplasm)
   Genes: ERR2221297.contigs.RAST.CDS.2064 or ERR2221297.contigs.RAST.CDS.5902

11. stearyl-ACP[acyl-carrier-protein] transferase, EC 2.3.1.180
   CoA + Octadecanoyl-ACP (n-C18:0ACP) ⇌ acyl carrier protein + Stearoyl-CoA (n-C18:0CoA)  (cytoplasm)
   Genes: ERR2221297.contigs.RAST.CDS.5902 or ERR2221297.contigs.RAST.CDS.2064

12. tetradecanoyl-ACP[acyl-carrier-protein] transferase, EC 2.3.1.180
   CoA + Myristoyl-ACP (n-C14:0ACP) ⇌ acyl carrier protein + Tetradecanoyl-CoA (n-C14:0CoA)  (cytoplasm)
   Genes: ERR2221297.contigs.RAST.CDS.2064 or ERR2221297.contigs.RAST.CDS.5902

13. myristoyl-1-acylglycerol-3-phosphate O-acyltransferase, EC 2.3.1.51
   1-tetradecanoyl-sn-glycerol 3-phosphate + Tetradecanoyl-CoA (n-C14:0CoA) → CoA + 1,2-ditetradecanoyl-sn-glycerol 3-phosphate  (cytoplasm)
   Genes: ERR2221297.contigs.RAST.CDS.2258

14. CDP-diacylglycerol synthetase (n-C14:0), EC 2.7.7.41
   CTP + H+ + 1,2-ditetradecanoyl-sn-glycerol 3-phosphate → CDP-1,2-ditetradecanoylglycerol + Diphosphate  (cytoplasm)
   Genes: ERR2221297.contigs.RAST.CDS.1403

15. CDP-Diacylglycerol pyrophostatase (n-C14:0), EC 3.6.1.26
   CDP-1,2-ditetradecanoylglycerol + H2O → CMP + 2 H+ + 1,2-ditetradecanoyl-sn-glycerol 3-phosphate  (cytoplasm)
   Genes: ERR2221297.contigs.RAST.CDS.4198

16. Phosphatidylglycerol synthase (n-C14:0), EC 2.7.8.5
   CDP-1,2-ditetradecanoylglycerol + Glycerol 3-phosphate → CMP + H+ + Phosphatidylglycerophosphate (ditetradecanoyl, n-C14:0)  (cytoplasm)
   Genes: ERR2221297.contigs.RAST.CDS.4909

17. phosphatidylglycerol phosphate phosphatase (n-C14:0), EC 3.1.3.27
   H2O + Phosphatidylglycerophosphate (ditetradecanoyl, n-C14:0) → Phosphatidylglycerol (ditetradecanoyl, n-C14:0) + phosphate  (cytoplasm)
   Genes: ERR2221297.contigs.RAST.CDS.4701 or ERR2221297.contigs.RAST.CDS.1913

18. myristoyl-cardiolipin synthase, EC 2.7.8.-
   2 Phosphatidylglycerol (ditetradecanoyl, n-C14:0) ⇌ cardiolipin (tetratetradecanoyl, n-C14:0) + Glycerol  (cytoplasm)
   Genes: ERR2221297.contigs.RAST.CDS.2625 or ERR2221297.contigs.RAST.CDS.5152

19. palmitoyl-cardiolipin synthase, EC 2.7.8.-
   2 Phosphatidylglycerol (dihexadecanoyl, n-C16:0) ⇌ cardiolipin (tetrahexadecanoyl, n-C16:0) + Glycerol  (cytoplasm)
   Genes: ERR2221297.contigs.RAST.CDS.5152 or ERR2221297.contigs.RAST.CDS.2625

20. stearoyl-cardiolipin synthase, EC 2.7.8.-
   2 Phosphatidylglycerol (dioctadecanoyl, n-C18:0) ⇌ cardiolipin (tetraoctadecanoyl, n-C18:0) + Glycerol  (cytoplasm)
   Genes: ERR2221297.contigs.RAST.CDS.5152 or ERR2221297.contigs.RAST.CDS.2625

21. anteisopentadecanoyl-cardiolipin synthase, EC 2.7.8.-
   2 Phosphatidylglycerol (12-methyl-tetradecanoyl, anteiso-C15) ⇌ cardiolipin (12-methyl-tetradecanoyl, anteiso-C15) + Glycerol  (cytoplasm)
   Genes: ERR2221297.contigs.RAST.CDS.5152 or ERR2221297.contigs.RAST.CDS.2625

22. anteisoheptadecanoyl-cardiolipin synthase, EC 2.7.8.-
   2 Phosphatidylglycerol (14-methyl-hexadecanoyl, anteiso-C17) ⇌ cardiolipin (14-methyl-hexadecanoyl, anteiso-C17) + Glycerol  (cytoplasm)
   Genes: ERR2221297.contigs.RAST.CDS.5152 or ERR2221297.contigs.RAST.CDS.2625

23. isotetradecanoyl-cardiolipin synthase, EC 2.7.8.-
   2 Phosphatidylglycerol (12-methyltridecanoyl, iso-C14) ⇌ cardiolipin (12-methyl-tridecanoyl, iso-C14) + Glycerol  (cytoplasm)
   Genes: ERR2221297.contigs.RAST.CDS.2625 or ERR2221297.contigs.RAST.CDS.5152

24. isopentadecanoyl-cardiolipin synthase, EC 2.7.8.-
   2 Phosphatidylglycerol (13-methyltetradecanoyl, iso-C15) ⇌ cardiolipin (13-methyl-tetradecanoyl, iso-C15) + Glycerol  (cytoplasm)
   Genes: ERR2221297.contigs.RAST.CDS.2625 or ERR2221297.contigs.RAST.CDS.5152

25. isohexadecanoyl-cardiolipin synthase, EC 2.7.8.-
   2 Phosphatidylglycerol (14-methylpentadecanoyl, iso-C16) ⇌ cardiolipin (14-methyl-pentadecanoyl, iso-C16) + Glycerol  (cytoplasm)
   Genes: ERR2221297.contigs.RAST.CDS.5152 or ERR2221297.contigs.RAST.CDS.2625

26. isoheptadecanoyl-cardiolipin synthase, EC 2.7.8.-
   2 Phosphatidylglycerol (15-methyl-hexadecanoyl, iso-C17) ⇌ cardiolipin (15-methyl-hexadecanoyl, iso-C17) + Glycerol  (cytoplasm)
   Genes: ERR2221297.contigs.RAST.CDS.5152 or ERR2221297.contigs.RAST.CDS.2625

27. Glycerol dehydratase, EC 4.2.1.30
   Glycerol → 3-Hydroxypropanal + H2O  (cytoplasm)

28. Glycerol dehydrogenase, EC 1.1.1.6
   Glycerol + NAD+ → glycerone + H+ + NADH  (cytoplasm)
   Genes: ERR2221297.contigs.RAST.CDS.2345 or ERR2221297.contigs.RAST.CDS.2433 or ERR2221297.contigs.RAST.CDS.2114

29. dihydroxyacetone kinase, EC 2.7.1.29
   ATP + glycerone → ADP + Dihydroxyacetone phosphate + H+  (cytoplasm)
   Genes: ERR2221297.contigs.RAST.CDS.2350

30. Alkaline Phosphatase, EC 3.1.3.1
   Dihydroxyacetone phosphate + H2O → glycerone + phosphate  (cytoplasm)
   Genes: ERR2221297.contigs.RAST.CDS.4748

31. Glycerol-3-Phosphate Dehydrogenase (NAD), EC 1.1.1.94
   Glycerol 3-phosphate + NAD+ ⇌ Dihydroxyacetone phosphate + H+ + NADH  (cytoplasm)
   Genes: ERR2221297.contigs.RAST.CDS.4252

32. Glycerol Kinase, EC 2.7.1.30
   ATP + Glycerol → ADP + Glycerol 3-phosphate + H+  (cytoplasm)
   Genes: ERR2221297.contigs.RAST.CDS.4194

33. glycerol-3-phosphate acyltransferase (C12:0), EC 2.3.1.15
   Dodecanoyl-ACP (n-C12:0ACP) + Glycerol 3-phosphate → 1-acyl-sn-glycerol 3-phosphate(2-) + acyl carrier protein  (cytoplasm)
   Genes: ERR2221297.contigs.RAST.CDS.3047 or (ERR2221297.contigs.RAST.CDS.2066 and ERR2221297.contigs.RAST.CDS.2287)

34. 1-tetradecanoyl-sn-glycerol 3-phosphate O-acyltransferase (n-C12:0), EC 2.3.1.51
   1-acyl-sn-glycerol 3-phosphate(2-) + Dodecanoyl-ACP (n-C12:0ACP) → acyl carrier protein + 1,2-didodecanoyl-sn-glycerol 3-phosphate  (cytoplasm)
   Genes: ERR2221297.contigs.RAST.CDS.2258

35. CDP-diacylglycerol synthetase (n-C12:0), EC 2.7.7.41
   CTP + H+ + 1,2-didodecanoyl-sn-glycerol 3-phosphate → CDP-1,2-didodecanoylglycerol + Diphosphate  (cytoplasm)
   Genes: ERR2221297.contigs.RAST.CDS.1403

36. CDP-Diacylglycerol pyrophostatase (n-C12:0), EC 3.6.1.26
   CDP-1,2-didodecanoylglycerol + H2O → CMP + 2 H+ + 1,2-didodecanoyl-sn-glycerol 3-phosphate  (cytoplasm)
   Genes: ERR2221297.contigs.RAST.CDS.4198

37. Phosphatidylglycerol synthase (n-C12:0), EC 2.7.8.5
   CDP-1,2-didodecanoylglycerol + Glycerol 3-phosphate → CMP + H+ + Phosphatidylglycerophosphate (didodecanoyl, n-C12:0)  (cytoplasm)
   Genes: ERR2221297.contigs.RAST.CDS.4909

38. phosphatidylglycerol phosphate phosphatase (n-C14:0), EC 3.1.3.27
   H2O + Phosphatidylglycerophosphate (didodecanoyl, n-C12:0) → Phosphatidylglycerol (didodecanoyl, n-C12:0) + phosphate  (cytoplasm)
   Genes: ERR2221297.contigs.RAST.CDS.4701 or ERR2221297.contigs.RAST.CDS.1913

39. Phosphatidylserine syntase (n-C12:0), EC 2.7.8.8
   CDP-1,2-didodecanoylglycerol + L-serine → CMP + H+ + phosphatidylserine (didodecanoyl, n-C12:0)  (cytoplasm)
   Genes: ERR2221297.contigs.RAST.CDS.4141

40. Phosphatidylserine decarboxylase (n-C12:0), EC 4.1.1.65
   H+ + phosphatidylserine (didodecanoyl, n-C12:0) → CO2 + phosphatidylethanolamine (didodecanoyl, n-C12:0)  (cytoplasm)
   Genes: ERR2221297.contigs.RAST.CDS.1080

41. Lysophospholipase L1 (2-acylglycerophosphotidate, n-C12:0), EC 3.1.1.5
   1-acyl-sn-glycerol 3-phosphate(2-) + H2O → laurate + Glycerol 3-phosphate + H+  (cytoplasm)
   Genes: ERR2221297.contigs.RAST.CDS.645

42. glycerol-3-phosphate acyltransferase (C14:0), EC 2.3.1.15
   Glycerol 3-phosphate + Myristoyl-ACP (n-C14:0ACP) → 1-tetradecanoyl-sn-glycerol 3-phosphate + acyl carrier protein  (cytoplasm)
   Genes: ERR2221297.contigs.RAST.CDS.3047 or (ERR2221297.contigs.RAST.CDS.2066 and ERR2221297.contigs.RAST.CDS.2287)

43. 1-tetradecanoyl-sn-glycerol 3-phosphate O-acyltransferase (n-C14:0), EC 2.3.1.51
   1-tetradecanoyl-sn-glycerol 3-phosphate + Myristoyl-ACP (n-C14:0ACP) → acyl carrier protein + 1,2-ditetradecanoyl-sn-glycerol 3-phosphate  (cytoplasm)
   Genes: ERR2221297.contigs.RAST.CDS.2258

44. Lysophospholipase L1 (2-acylglycerophosphotidate, n-C14:0), EC 3.1.1.5
   1-tetradecanoyl-sn-glycerol 3-phosphate + H2O → Glycerol 3-phosphate + H+ + tetradecanoate (n-C14:0)  (cytoplasm)
   Genes: ERR2221297.contigs.RAST.CDS.645

45. glycerol-3-phosphate acyltransferase (C14:1), EC 2.3.1.15
   Glycerol 3-phosphate + cis-tetradec-7-enoyl-[acyl-carrier protein] (n-C14:1) → 1-tetradec-7-enoyl-sn-glycerol 3-phosphate + acyl carrier protein  (cytoplasm)
   Genes: ERR2221297.contigs.RAST.CDS.3047 or (ERR2221297.contigs.RAST.CDS.2066 and ERR2221297.contigs.RAST.CDS.2287)

46. 1-tetradec-7-enoyl-sn-glycerol 3-phosphate O-acyltransferase (n-C14:1), EC 2.3.1.51
   1-tetradec-7-enoyl-sn-glycerol 3-phosphate + cis-tetradec-7-enoyl-[acyl-carrier protein] (n-C14:1) → acyl carrier protein + 1,2-ditetradec-7-enoyl-sn-glycerol 3-phosphate  (cytoplasm)
   Genes: ERR2221297.contigs.RAST.CDS.2258

47. CDP-diacylglycerol synthetase (n-C14:1), EC 2.7.7.41
   CTP + H+ + 1,2-ditetradec-7-enoyl-sn-glycerol 3-phosphate → CDP-1,2-ditetradec-7-enoylglycerol + Diphosphate  (cytoplasm)
   Genes: ERR2221297.contigs.RAST.CDS.1403

48. CDP-Diacylglycerol pyrophostatase (n-C14:1), EC 3.6.1.26
   CDP-1,2-ditetradec-7-enoylglycerol + H2O → CMP + 2 H+ + 1,2-ditetradec-7-enoyl-sn-glycerol 3-phosphate  (cytoplasm)
   Genes: ERR2221297.contigs.RAST.CDS.4198

49. Phosphatidylglycerol synthase (n-C14:1), EC 2.7.8.5
   CDP-1,2-ditetradec-7-enoylglycerol + Glycerol 3-phosphate → CMP + H+ + Phosphatidylglycerophosphate (ditetradec-7-enoyl, n-C14:1)  (cytoplasm)
   Genes: ERR2221297.contigs.RAST.CDS.4909

50. phosphatidylglycerol phosphate phosphatase (n-C14:1), EC 3.1.3.27
   H2O + Phosphatidylglycerophosphate (ditetradec-7-enoyl, n-C14:1) → Phosphatidylglycerol (ditetradec-7-enoyl, n-C14:1) + phosphate  (cytoplasm)
   Genes: ERR2221297.contigs.RAST.CDS.4701 or ERR2221297.contigs.RAST.CDS.1913

51. Phosphatidylserine syntase (n-C14:1), EC 2.7.8.8
   CDP-1,2-ditetradec-7-enoylglycerol + L-serine → CMP + H+ + phosphatidylserine (ditetradec-7-enoyl, n-C14:1)  (cytoplasm)
   Genes: ERR2221297.contigs.RAST.CDS.4141

52. Phosphatidylserine decarboxylase (n-C14:1), EC 4.1.1.65
   H+ + phosphatidylserine (ditetradec-7-enoyl, n-C14:1) → CO2 + phosphatidylethanolamine (ditetradec-7-enoyl, n-C14:1)  (cytoplasm)
   Genes: ERR2221297.contigs.RAST.CDS.1080

53. Lysophospholipase L1 (2-acylglycerophosphotidate, n-C14:1), EC 3.1.1.5
   1-tetradec-7-enoyl-sn-glycerol 3-phosphate + H2O → Glycerol 3-phosphate + H+ + tetradecenoate (n-C14:1)  (cytoplasm)
   Genes: ERR2221297.contigs.RAST.CDS.645

54. glycerol-3-phosphate acyltransferase (C16:0), EC 2.3.1.15
   Glycerol 3-phosphate + Palmitoyl-ACP (n-C16:0ACP) → 1-hexadecanoyl-sn-glycerol 3-phosphate + acyl carrier protein  (cytoplasm)
   Genes: ERR2221297.contigs.RAST.CDS.3047 or (ERR2221297.contigs.RAST.CDS.2066 and ERR2221297.contigs.RAST.CDS.2287)

55. palmitoyl-1-acylglycerol-3-phosphate O-acyltransferase, EC 2.3.1.51
   1-hexadecanoyl-sn-glycerol 3-phosphate + Palmitoyl-CoA (n-C16:0CoA) → CoA + 1,2-dihexadecanoyl-sn-glycerol 3-phosphate  (cytoplasm)
   Genes: ERR2221297.contigs.RAST.CDS.2258

56. CDP-diacylglycerol synthetase (n-C16:0), EC 2.7.7.41
   CTP + H+ + 1,2-dihexadecanoyl-sn-glycerol 3-phosphate → CDP-1,2-dihexadecanoylglycerol + Diphosphate  (cytoplasm)
   Genes: ERR2221297.contigs.RAST.CDS.1403

57. CDP-Diacylglycerol pyrophostatase (n-C16:0), EC 3.6.1.26
   CDP-1,2-dihexadecanoylglycerol + H2O → CMP + 2 H+ + 1,2-dihexadecanoyl-sn-glycerol 3-phosphate  (cytoplasm)
   Genes: ERR2221297.contigs.RAST.CDS.4198

58. Phosphatidylglycerol synthase (n-C16:0), EC 2.7.8.5
   CDP-1,2-dihexadecanoylglycerol + Glycerol 3-phosphate → CMP + H+ + Phosphatidylglycerophosphate (dihexadecanoyl, n-C16:0)  (cytoplasm)
   Genes: ERR2221297.contigs.RAST.CDS.4909

59. phosphatidylglycerol phosphate phosphatase (n-C16:0), EC 3.1.3.27
   H2O + Phosphatidylglycerophosphate (dihexadecanoyl, n-C16:0) → Phosphatidylglycerol (dihexadecanoyl, n-C16:0) + phosphate  (cytoplasm)
   Genes: ERR2221297.contigs.RAST.CDS.4701 or ERR2221297.contigs.RAST.CDS.1913

60. Phosphatidylserine syntase (n-C16:0), EC 2.7.8.8
   CDP-1,2-dihexadecanoylglycerol + L-serine → CMP + H+ + phosphatidylserine (dihexadecanoyl, n-C16:0)  (cytoplasm)
   Genes: ERR2221297.contigs.RAST.CDS.4141

61. Phosphatidylserine decarboxylase (n-C16:0), EC 4.1.1.65
   H+ + phosphatidylserine (dihexadecanoyl, n-C16:0) → CO2 + phosphatidylethanolamine (dihexadecanoyl, n-C16:0)  (cytoplasm)
   Genes: ERR2221297.contigs.RAST.CDS.1080

62. 1-hexadecanoyl-sn-glycerol 3-phosphate O-acyltransferase (n-C16:0), EC 2.3.1.51
   1-hexadecanoyl-sn-glycerol 3-phosphate + Palmitoyl-ACP (n-C16:0ACP) → acyl carrier protein + 1,2-dihexadecanoyl-sn-glycerol 3-phosphate  (cytoplasm)
   Genes: ERR2221297.contigs.RAST.CDS.2258

63. Lysophospholipase L1 (2-acylglycerophosphotidate, n-C16:0), EC 3.1.1.5
   1-hexadecanoyl-sn-glycerol 3-phosphate + H2O → Glycerol 3-phosphate + H+ + Hexadecanoate (n-C16:0)  (cytoplasm)
   Genes: ERR2221297.contigs.RAST.CDS.645

64. glycerol-3-phosphate acyltransferase (C16:1), EC 2.3.1.15
   Glycerol 3-phosphate + cis-hexadec-9-enoyl-[acyl-carrier protein] (n-C16:1) → 1-hexadec-9-enoyl-sn-glycerol 3-phosphate + acyl carrier protein  (cytoplasm)
   Genes: ERR2221297.contigs.RAST.CDS.3047 or (ERR2221297.contigs.RAST.CDS.2066 and ERR2221297.contigs.RAST.CDS.2287)

65. 1-hexadec-7-enoyl-sn-glycerol 3-phosphate O-acyltransferase (n-C16:1), EC 2.3.1.51
   1-hexadec-9-enoyl-sn-glycerol 3-phosphate + cis-hexadec-9-enoyl-[acyl-carrier protein] (n-C16:1) → acyl carrier protein + 1,2-dihexadec-9-enoyl-sn-glycerol 3-phosphate  (cytoplasm)
   Genes: ERR2221297.contigs.RAST.CDS.2258

66. CDP-diacylglycerol synthetase (n-C16:1), EC 2.7.7.41
   CTP + H+ + 1,2-dihexadec-9-enoyl-sn-glycerol 3-phosphate → CDP-1,2-dihexadec-9-enoylglycerol + Diphosphate  (cytoplasm)
   Genes: ERR2221297.contigs.RAST.CDS.1403

67. CDP-Diacylglycerol pyrophostatase (n-C16:1), EC 3.6.1.26
   CDP-1,2-dihexadec-9-enoylglycerol + H2O → CMP + 2 H+ + 1,2-dihexadec-9-enoyl-sn-glycerol 3-phosphate  (cytoplasm)
   Genes: ERR2221297.contigs.RAST.CDS.4198

68. Phosphatidylglycerol synthase (n-C16:1), EC 2.7.8.5
   CDP-1,2-dihexadec-9-enoylglycerol + Glycerol 3-phosphate → CMP + H+ + Phosphatidylglycerophosphate (dihexadec-9-enoyl, n-C16:1)  (cytoplasm)
   Genes: ERR2221297.contigs.RAST.CDS.4909

69. phosphatidylglycerol phosphate phosphatase (n-C16:1), EC 3.1.3.27
   H2O + Phosphatidylglycerophosphate (dihexadec-9-enoyl, n-C16:1) → Phosphatidylglycerol (dihexadec-9-enoyl, n-C16:1) + phosphate  (cytoplasm)
   Genes: ERR2221297.contigs.RAST.CDS.4701 or ERR2221297.contigs.RAST.CDS.1913

70. Phosphatidylserine syntase (n-C16:1), EC 2.7.8.8
   CDP-1,2-dihexadec-9-enoylglycerol + L-serine → CMP + H+ + phosphatidylserine (dihexadec-9-enoyl, n-C16:1)  (cytoplasm)
   Genes: ERR2221297.contigs.RAST.CDS.4141

71. Phosphatidylserine decarboxylase (n-C16:1), EC 4.1.1.65
   H+ + phosphatidylserine (dihexadec-9-enoyl, n-C16:1) → CO2 + phosphatidylethanolamine (dihexadec-9enoyl, n-C16:1)  (cytoplasm)
   Genes: ERR2221297.contigs.RAST.CDS.1080

72. Lysophospholipase L1 (2-acylglycerophosphotidate, n-C16:1), EC 3.1.1.5
   1-hexadec-9-enoyl-sn-glycerol 3-phosphate + H2O → Glycerol 3-phosphate + H+ + Hexadecenoate (n-C16:1)  (cytoplasm)
   Genes: ERR2221297.contigs.RAST.CDS.645

73. glycerol-3-phosphate acyltransferase (C18:0), EC 2.3.1.15
   Glycerol 3-phosphate + Octadecanoyl-ACP (n-C18:0ACP) → 1-octadecanoyl-sn-glycerol 3-phosphate + acyl carrier protein  (cytoplasm)
   Genes: ERR2221297.contigs.RAST.CDS.3047 or (ERR2221297.contigs.RAST.CDS.2287 and ERR2221297.contigs.RAST.CDS.2066)

74. stearoyl-1-acylglycerol-3-phosphate O-acyltransferase, EC 2.3.1.51
   1-octadecanoyl-sn-glycerol 3-phosphate + Stearoyl-CoA (n-C18:0CoA) → CoA + 1,2-dioctadecanoyl-sn-glycerol 3-phosphate  (cytoplasm)
   Genes: ERR2221297.contigs.RAST.CDS.2258

75. CDP-diacylglycerol synthetase (n-C18:0), EC 2.7.7.41
   CTP + H+ + 1,2-dioctadecanoyl-sn-glycerol 3-phosphate → CDP-1,2-dioctadecanoylglycerol + Diphosphate  (cytoplasm)
   Genes: ERR2221297.contigs.RAST.CDS.1403

76. CDP-Diacylglycerol pyrophostatase (n-C18:0), EC 3.6.1.26
   CDP-1,2-dioctadecanoylglycerol + H2O → CMP + 2 H+ + 1,2-dioctadecanoyl-sn-glycerol 3-phosphate  (cytoplasm)
   Genes: ERR2221297.contigs.RAST.CDS.4198

77. Phosphatidylglycerol synthase (n-C18:0), EC 2.7.8.5
   CDP-1,2-dioctadecanoylglycerol + Glycerol 3-phosphate → CMP + H+ + Phosphatidylglycerophosphate (dioctadecanoyl, n-C18:0)  (cytoplasm)
   Genes: ERR2221297.contigs.RAST.CDS.4909

78. phosphatidylglycerol phosphate phosphatase (n-C18:0), EC 3.1.3.27
   H2O + Phosphatidylglycerophosphate (dioctadecanoyl, n-C18:0) → Phosphatidylglycerol (dioctadecanoyl, n-C18:0) + phosphate  (cytoplasm)
   Genes: ERR2221297.contigs.RAST.CDS.4701 or ERR2221297.contigs.RAST.CDS.1913

79. Phosphatidylserine syntase (n-C18:0), EC 2.7.8.8
   CDP-1,2-dioctadecanoylglycerol + L-serine → CMP + H+ + phosphatidylserine (dioctadecanoyl, n-C18:0)  (cytoplasm)
   Genes: ERR2221297.contigs.RAST.CDS.4141

80. Phosphatidylserine decarboxylase (n-C18:0), EC 4.1.1.65
   H+ + phosphatidylserine (dioctadecanoyl, n-C18:0) → CO2 + phosphatidylethanolamine (dioctadecanoyl, n-C18:0)  (cytoplasm)
   Genes: ERR2221297.contigs.RAST.CDS.1080

81. 1-octadecanoyl-sn-glycerol 3-phosphate O-acyltransferase (n-C18:0), EC 2.3.1.51
   1-octadecanoyl-sn-glycerol 3-phosphate + Octadecanoyl-ACP (n-C18:0ACP) → acyl carrier protein + 1,2-dioctadecanoyl-sn-glycerol 3-phosphate  (cytoplasm)
   Genes: ERR2221297.contigs.RAST.CDS.2258

82. Lysophospholipase L1 (2-acylglycerophosphotidate, n-C18:0), EC 3.1.1.5
   1-octadecanoyl-sn-glycerol 3-phosphate + H2O → Glycerol 3-phosphate + H+ + octadecanoate (n-C18:0)  (cytoplasm)
   Genes: ERR2221297.contigs.RAST.CDS.645

83. glycerol-3-phosphate acyltransferase (C18:1), EC 2.3.1.15
   Glycerol 3-phosphate + cis-octadec-11-enoyl-[acyl-carrier protein] (n-C18:1) → 1-octadec-11-enoyl-sn-glycerol 3-phosphate + acyl carrier protein  (cytoplasm)
   Genes: ERR2221297.contigs.RAST.CDS.3047 or (ERR2221297.contigs.RAST.CDS.2287 and ERR2221297.contigs.RAST.CDS.2066)

84. 1-octadec-7-enoyl-sn-glycerol 3-phosphate O-acyltransferase (n-C18:1), EC 2.3.1.51
   1-octadec-11-enoyl-sn-glycerol 3-phosphate + cis-octadec-11-enoyl-[acyl-carrier protein] (n-C18:1) → acyl carrier protein + 1,2-dioctadec-11-enoyl-sn-glycerol 3-phosphate  (cytoplasm)
   Genes: ERR2221297.contigs.RAST.CDS.2258

85. CDP-diacylglycerol synthetase (n-C18:1), EC 2.7.7.41
   CTP + H+ + 1,2-dioctadec-11-enoyl-sn-glycerol 3-phosphate → CDP-1,2-dioctadec-11-enoylglycerol + Diphosphate  (cytoplasm)
   Genes: ERR2221297.contigs.RAST.CDS.1403

86. CDP-Diacylglycerol pyrophostatase (n-C18:1), EC 3.6.1.26
   CDP-1,2-dioctadec-11-enoylglycerol + H2O → CMP + 2 H+ + 1,2-dioctadec-11-enoyl-sn-glycerol 3-phosphate  (cytoplasm)
   Genes: ERR2221297.contigs.RAST.CDS.4198

87. Phosphatidylglycerol synthase (n-C18:1), EC 2.7.8.5
   CDP-1,2-dioctadec-11-enoylglycerol + Glycerol 3-phosphate → CMP + H+ + Phosphatidylglycerophosphate (dioctadec-11-enoyl, n-C18:1)  (cytoplasm)
   Genes: ERR2221297.contigs.RAST.CDS.4909

88. phosphatidylglycerol phosphate phosphatase (n-C18:1), EC 3.1.3.27
   H2O + Phosphatidylglycerophosphate (dioctadec-11-enoyl, n-C18:1) → Phosphatidylglycerol (dioctadec-11-enoyl, n-C18:1) + phosphate  (cytoplasm)
   Genes: ERR2221297.contigs.RAST.CDS.4701 or ERR2221297.contigs.RAST.CDS.1913

89. Phosphatidylserine syntase (n-C18:1), EC 2.7.8.8
   CDP-1,2-dioctadec-11-enoylglycerol + L-serine → CMP + H+ + phosphatidylserine (dioctadec-11-enoyl, n-C18:1)  (cytoplasm)
   Genes: ERR2221297.contigs.RAST.CDS.4141

90. Phosphatidylserine decarboxylase (n-C18:1), EC 4.1.1.65
   H+ + phosphatidylserine (dioctadec-11-enoyl, n-C18:1) → CO2 + phosphatidylethanolamine (dioctadec-11-enoyl, n-C18:1)  (cytoplasm)
   Genes: ERR2221297.contigs.RAST.CDS.1080

91. Lysophospholipase L1 (2-acylglycerophosphotidate, n-C18:1), EC 3.1.1.5
   1-octadec-11-enoyl-sn-glycerol 3-phosphate + H2O → Glycerol 3-phosphate + H+ + octadecenoate (n-C18:1)  (cytoplasm)
   Genes: ERR2221297.contigs.RAST.CDS.645

92. anteisopentadecanoyl-glycerol-3-phosphate O-acyltransferase, EC 2.3.1.15
   fa4coa,Anteiso-C15:0 CoA Anteisopentadecanoyl-CoA + Glycerol 3-phosphate + H+ → 1-anteisopentadecanoyl-sn-glycerol 3-phosphate (12-methyl-tetradecanoyl, anteiso-C15) + CoA  (cytoplasm)
   Genes: ERR2221297.contigs.RAST.CDS.3047 or (ERR2221297.contigs.RAST.CDS.2287 and ERR2221297.contigs.RAST.CDS.2066)

93. anteisopentadecanoyl-1-acylglycerol-3-phosphate O-acyltransferase, EC 2.3.1.51
   1-anteisopentadecanoyl-sn-glycerol 3-phosphate (12-methyl-tetradecanoyl, anteiso-C15) + fa4coa,Anteiso-C15:0 CoA Anteisopentadecanoyl-CoA → CoA + H+ + 1,2-dianteisopentadecanoyl-sn-glycerol 3-phosphate (12-methyl-tetradecanoyl, anteiso-C15)  (cytoplasm)
   Genes: ERR2221297.contigs.RAST.CDS.2258

94. anteisopentadecanoyl-phosphatidate cytidylyltransferase, EC 2.7.7.41
   CTP + H+ + 1,2-dianteisopentadecanoyl-sn-glycerol 3-phosphate (12-methyl-tetradecanoyl, anteiso-C15) → CDP-1,2-dianteisopentadecanoylglycerol (12-methyl-tetradecanoyl, anteiso-C15) + Diphosphate  (cytoplasm)
   Genes: ERR2221297.contigs.RAST.CDS.1403

95. anteisopentadecanoyl-CDPdiacylglycerolsn-glycerol-3-phosphate 3-phosphatidyltransferase, EC 2.7.8.5
   CDP-1,2-dianteisopentadecanoylglycerol (12-methyl-tetradecanoyl, anteiso-C15) + Glycerol 3-phosphate → CMP + H+ + Phosphatidylglycerophosphate (12-methyl-tetradecanoyl, anteiso-C15)  (cytoplasm)
   Genes: ERR2221297.contigs.RAST.CDS.4909

96. anteisopentadecanoyl-Phosphatidylglycerophosphate phosphohydrolase, EC 3.1.3.27
   H2O + Phosphatidylglycerophosphate (12-methyl-tetradecanoyl, anteiso-C15) → Phosphatidylglycerol (12-methyl-tetradecanoyl, anteiso-C15) + phosphate  (cytoplasm)
   Genes: ERR2221297.contigs.RAST.CDS.4701 or ERR2221297.contigs.RAST.CDS.1913

97. anteisopentadecanoyl-CDPdiacylglycerol-serine O-phosphatidyltransferase, EC 2.7.8.8
   CDP-1,2-dianteisopentadecanoylglycerol (12-methyl-tetradecanoyl, anteiso-C15) + L-serine → CMP + H+ + Phosphatidylserine (12-methyl-tetradecanoyl, anteiso-C15)  (cytoplasm)
   Genes: ERR2221297.contigs.RAST.CDS.4141

98. anteisopentadecanoyl-phosphatidylserine decarboxylase, EC 4.1.1.65
   H+ + Phosphatidylserine (12-methyl-tetradecanoyl, anteiso-C15) → CO2 + Phosphatidylethanolamine (12-methyl-tetradecanoyl, anteiso-C15)  (cytoplasm)
   Genes: ERR2221297.contigs.RAST.CDS.1080

99. anteisoheptadecanoyl-glycerol-3-phosphate O-acyltransferase, EC 2.3.1.15
   fa12coa,Anteiso-C17:0 CoA Anteisoheptadecanoyl-CoA + Glycerol 3-phosphate → 1-anteisoheptadecanoyl-sn-glycerol 3-phosphate (14-methyl-hexadecanoyl, anteiso-C17) + CoA  (cytoplasm)
   Genes: ERR2221297.contigs.RAST.CDS.3047 or (ERR2221297.contigs.RAST.CDS.2066 and ERR2221297.contigs.RAST.CDS.2287)